Organism: Salmonella enterica subsp. enterica serovar Typhimurium str. SL1344. Proteins placed by automatic annotation (unreviewed entries).

Sub-pathway: (R)-lactate from methylglyoxal
Step 1 of 2: lactoylglutathione lyase (EC 4.4.1.5). Genes: gloA (SL1344_1367, A0A0H3NB22)
  (R)-S-lactoylglutathione = methylglyoxal + glutathione [RHEA:19069]
Step 2 of 2: hydroxyacylglutathione hydrolase (EC 3.1.2.6). Genes: gloB (SL1344_0256, A0A0H3N7W0)
  an S-(2-hydroxyacyl)glutathione + H2O = a 2-hydroxy carboxylate + glutathione + H(+) [RHEA:21864]

Pathway: methylglyoxal degradation (secondary metabolite metabolism) in Salmonella enterica subsp. enterica serovar Typhimurium str. SL1344.
